Secondary metabolism

Organism: Glycine soja
Source: Plant Reactome R-GSO-2744344; GO: secondary metabolite biosynthetic process (GO:0044550)

Inferred computationally, by protein orthology, from the curated rice pathway; names of forms and residue numbers follow that pathway's proteins.

Part of: Metabolism and regulation
Contains the pathways:
- 13-LOX and 13-HPL pathway
- Anthocyanin biosynthesis (delphinidin 3-O-glucoside)
- Anthocyanin biosynthesis (pelargonidin 3-O-glucoside, cyanidin 3-O-glucoside)
- Carotenoid biosynthesis
- Coumarin biosynthesis (via 2-coumarate)
- Divinyl ether biosynthesis II (13-LOX)
- Ent-kaurene biosynthesis
- Flavonoid biosynthesis
- Galactosylcyclitol biosynthesis
- Geranylgeranyldiphosphate biosynthesis II (plastidic)
- Hydroxycinnamic acid serotonin amides biosynthesis
- Kievitone biosynthesis
- Lactucaxanthin biosynthesis
- Leucodelphinidin biosynthesis
- Leucopelargonidin and leucocyanidin biosynthesis
- Linear furanocoumarin biosynthesis
- Lycopene catabolism
- Maackiain biosynthesis
- Medicarpin biosynthesis
- Mevalonate pathway
- Momilactone biosynthesis
- Monoterpene biosynthesis
- Myo-inositol biosynthesis
- Oleoresin monoterpene volatiles biosynthesis
- Oleoresin sesquiterpene volatiles biosynthesis
- Oryzalexin A-F biosynthesis
- Oryzalexin S biosynthesis
- Oryzalide A biosynthesis
- Phaseic acid biosynthesis
- Phenylpropanoid biosynthesis, initial reactions
- Phenylpropanoid biosynthesis
- Phytic acid biosynthesis
- Phytocassane biosynthesis
- Phytyl-PP biosynthesis
- Pinobanksin biosynthesis
- Polyisoprenoid biosynthesis
- Resveratrol biosynthesis
- Salicylate biosynthesis
- Secologanin and strictosidine biosynthesis
- Sterol biosynthesis
- Suberin biosynthesis
- Tricin biosynthesis
- UDP-N-acetylgalactosamine biosynthesis
- Wighteone and luteone biosynthesis

Members (sub-pathways included) (202): LOC114366882, LOC114367021, LOC114367137, LOC114367284, LOC114367307, LOC114367682, LOC114368744, LOC114368790, LOC114368900, LOC114369223, LOC114369542, LOC114371207, LOC114371240, LOC114371910, LOC114371946, LOC114372208, LOC114372632, LOC114372671, LOC114372874, LOC114372907, LOC114373502, LOC114373519, LOC114374275, LOC114374345, LOC114374378, LOC114374486, LOC114374695, LOC114374942, LOC114375448, LOC114375639, LOC114376009, LOC114376098, LOC114376307, LOC114376474, LOC114376580, LOC114376595, LOC114376596, LOC114376619, LOC114376748, LOC114376899, LOC114376916, LOC114376989, LOC114377089, LOC114377380, LOC114378245, LOC114378372, LOC114378588, LOC114378623, LOC114379133, LOC114379343, LOC114379471, LOC114379538, LOC114379640, LOC114380114, LOC114380149, LOC114380725, LOC114380739, LOC114381070, LOC114381080, LOC114381321, LOC114381477, LOC114381549, LOC114381840, LOC114382240, LOC114382524, LOC114382715, LOC114382723, LOC114383564, LOC114384333, LOC114384849, LOC114385043, LOC114385080, LOC114385230, LOC114386323, LOC114386333, LOC114386897, LOC114387038, LOC114387124, LOC114387639, LOC114387733, LOC114388208, LOC114388248, LOC114388271, LOC114388601, LOC114388732, LOC114389070, LOC114389560, LOC114389666, LOC114390295, LOC114390422, LOC114390424, LOC114390425, LOC114390544, LOC114390548, LOC114390856, LOC114390886, LOC114390969, LOC114391266, LOC114391789, LOC114392176, LOC114392488, LOC114392628, LOC114392730, LOC114392946, LOC114393048, LOC114393093, LOC114393123, LOC114393824, LOC114393938, LOC114394020, LOC114394212, LOC114394608, LOC114396368, LOC114396682, LOC114396768, LOC114397278, LOC114397662, LOC114398379, LOC114398981, LOC114399006, LOC114399166, LOC114399496, LOC114399785, LOC114400340, LOC114400554, LOC114400556, LOC114400712, LOC114401280, LOC114402244, LOC114402861, LOC114403049, LOC114403367, LOC114403720, LOC114403726, LOC114403775, LOC114403853, LOC114403913, LOC114405690, LOC114406210, LOC114406523, LOC114406591, LOC114406646, LOC114406658, LOC114406861, LOC114406968, LOC114407085, LOC114407086, LOC114407205, LOC114407306, LOC114407617, LOC114407870, LOC114408460, LOC114408540, LOC114410469, LOC114411811, LOC114411812, LOC114411813, LOC114411854, LOC114412795, LOC114413133, LOC114413175, LOC114414053, LOC114414560, LOC114414647, LOC114415052, LOC114415364, LOC114415966, LOC114416479, LOC114416612, LOC114417340, LOC114418036, LOC114418058, LOC114418183, LOC114418337, LOC114418638, LOC114418660, LOC114418680, LOC114418926, LOC114419545, LOC114419594, LOC114420102, LOC114420225, LOC114420245, LOC114420398, LOC114420408, LOC114420415, LOC114420430, LOC114420436, LOC114421394, LOC114421590, LOC114421884, LOC114422065, LOC114422490, LOC114422510, LOC114422541, LOC114422986, LOC114424222, LOC114424320, LOC114424973, LOC114424983, LOC114425160, LOC114425608